# Csa03g058510 targets

Organism: Camelina sativa
Source: PlantRegMap
Method: promoter motif matches that lie in conserved elements or pass the FunTFBS conservation filter

Targets with a functional binding site (FunTFBS) (575):
Csa00579s050, Csa00666s050, Csa00667s020, Csa00780s030, Csa01g005270, Csa01g007940, Csa01g008440, Csa01g008560, Csa01g010560, Csa01g011460, Csa01g013370, Csa01g013600, Csa01g013910, Csa01g016140, Csa01g016780, Csa01g018730, Csa01g019160, Csa01g020850, Csa01g021020, Csa01g021380, Csa01g021730, Csa01g021870, Csa01g023690, Csa01g024940, Csa01g025850,
Csa01g025860, Csa01g032630, Csa01g033000, Csa01g033280, Csa01g035910, Csa01g043770, Csa01g044160, Csa01g044380, Csa02g001790, Csa02g024480, Csa02g024500, Csa02g033630, Csa02g049780, Csa02g054760, Csa02g058450, Csa02g061920, Csa02g062830, Csa02g062840, Csa02g062850, Csa02g064130, Csa02g064140, Csa02g072780, Csa02g073540, Csa02g073600, Csa02g075090,
Csa02g075290, Csa02g075980, Csa02g076210, Csa03g004280, Csa03g006380, Csa03g006670, Csa03g007020, Csa03g007260, Csa03g007310, Csa03g012670, Csa03g015060, Csa03g015170, Csa03g015690, Csa03g016070, Csa03g016580, Csa03g021220, Csa03g023950, Csa03g023960, Csa03g026230, Csa03g029310, Csa03g032840, Csa03g037390, Csa03g053150, Csa03g055380, Csa03g058360,
Csa03g059020, Csa03g060660, Csa03g060720, Csa03g062710, Csa04g006360, Csa04g013840, Csa04g016510, Csa04g022450, Csa04g029750, Csa04g029850, Csa04g030970, Csa04g032300, Csa04g035150, Csa04g036590, Csa04g036600, Csa04g039320, Csa04g040250, Csa04g041680, Csa04g042270, Csa04g042530, Csa04g046290, Csa04g046730, Csa04g047260, Csa04g047670, Csa04g050280,
Csa04g052120, Csa04g052760, Csa04g053020, Csa04g053090, Csa04g054020, Csa04g054810, Csa04g066040, Csa04g068150, Csa05g005860, Csa05g006350, Csa05g013350, Csa05g016610, Csa05g017170, Csa05g020250, Csa05g020330, Csa05g021100, Csa05g023530, Csa05g029980, Csa05g030020, Csa05g035880, Csa05g056900, Csa05g067460, Csa05g068560, Csa05g084610, Csa05g088820,
Csa05g088830, Csa05g090040, Csa05g092780, Csa05g093820, Csa06g004540, Csa06g005160, Csa06g006430, Csa06g006440, Csa06g012860, Csa06g013030, Csa06g013090, Csa06g015410, Csa06g018740, Csa06g018750, Csa06g019550, Csa06g021940, Csa06g024960, Csa06g024970, Csa06g025460, Csa06g029170, Csa06g031240, Csa06g031350, Csa06g036630, Csa06g036720, Csa06g037470,
Csa06g037580, Csa06g040880, Csa06g040890, Csa06g042940, Csa06g043100, Csa06g044850, Csa06g051600, Csa06g053430, Csa06g053830, Csa07g002810, Csa07g002870, Csa07g005010, Csa07g007070, Csa07g015900, Csa07g019860, Csa07g028050, Csa07g037420, Csa07g040220, Csa07g046800, Csa07g047480, Csa07g047520, Csa07g048040, Csa07g052180, Csa07g053450, Csa07g054010,
Csa07g055080, Csa07g056920, Csa07g058750, Csa07g059020, Csa07g059830, Csa07g062100, Csa07g062600, Csa07g063340, Csa07g064830, Csa07g065750, Csa07g066120, Csa08g002980, Csa08g004720, Csa08g005570, Csa08g006830, Csa08g008770, Csa08g010690, Csa08g011430, Csa08g024280, Csa08g029970, Csa08g041690, Csa08g043320, Csa08g044360, Csa08g049010, Csa08g049090,
Csa08g049970, Csa08g050270, Csa08g052240, Csa08g053300, Csa08g054330, Csa08g058310, Csa08g060380, Csa08g061780, Csa08g061790, Csa08g063060, Csa09g004760, Csa09g004770, Csa09g009860, Csa09g011250, Csa09g011260, Csa09g013080, Csa09g016330, Csa09g027340, Csa09g048860, Csa09g048870, Csa09g051940, Csa09g054750, Csa09g061960, Csa09g062090, Csa09g062530,
Csa09g068980, Csa09g080680, Csa09g080720, Csa09g082560, Csa09g084440, Csa09g085790, Csa09g086110, Csa09g086560, Csa09g090140, Csa09g090150, Csa09g090230, Csa09g093680, Csa09g094030, Csa09g094350, Csa09g097440, Csa09g099420, Csa09g099430, Csa10g004040, Csa10g007010, Csa10g008700, Csa10g011390, Csa10g012410, Csa10g012700, Csa10g012710, Csa10g012840,
Csa10g014980, Csa10g015000, Csa10g016090, Csa10g016970, Csa10g017700, Csa10g019570, Csa10g020280, Csa10g021570, Csa10g021620, Csa10g030600, Csa10g032010, Csa10g032260, Csa10g032650, Csa10g047720, Csa10g049920, Csa10g049960, Csa11g001070, Csa11g001310, Csa11g002710, Csa11g004560, Csa11g004640, Csa11g005970, Csa11g006550, Csa11g006770, Csa11g007460,
Csa11g009570, Csa11g009580, Csa11g011380, Csa11g011910, Csa11g012250, Csa11g012750, Csa11g012860, Csa11g013420, Csa11g013650, Csa11g013810, Csa11g018450, Csa11g018750, Csa11g019180, Csa11g019190, Csa11g019290, Csa11g019300, Csa11g019350, Csa11g019840, Csa11g020790, Csa11g023660, Csa11g024640, Csa11g030590, Csa11g033970, Csa11g038640, Csa11g038870,
Csa11g041780, Csa11g055860, Csa11g059930, Csa11g059970, Csa11g070520, Csa11g083640, Csa11g083860, Csa11g084230, Csa11g084570, Csa11g086180, Csa11g089060, Csa11g089450, Csa11g091030, Csa11g092110, Csa11g093070, Csa11g100500, Csa11g100510, Csa11g102290, Csa11g103280, Csa11g104420, Csa11g104910, Csa12g001030, Csa12g001420, Csa12g004300, Csa12g010280,
Csa12g015990, Csa12g017370, Csa12g017540, Csa12g018000, Csa12g020740, Csa12g022890, Csa12g024960, Csa12g025490, Csa12g027940, Csa12g027950, Csa12g030050, Csa12g030220, Csa12g036770, Csa12g036780, Csa12g037380, Csa12g040690, Csa12g043040, Csa12g056770, Csa12g057320, Csa12g057590, Csa12g060020, Csa12g065350, Csa12g065850, Csa12g068210, Csa12g076270,
Csa12g079820, Csa12g081290, Csa12g081300, Csa12g081520, Csa13g001580, Csa13g001590, Csa13g002680, Csa13g002690, Csa13g002700, Csa13g002710, Csa13g002720, Csa13g002730, Csa13g002740, Csa13g002750, Csa13g006170, Csa13g006990, Csa13g007470, Csa13g007580, Csa13g008200, Csa13g010520, Csa13g010530, Csa13g013540, Csa13g015670, Csa13g017600, Csa13g018260,
Csa13g019660, Csa13g021550, Csa13g024720, Csa13g027850, Csa13g029140, Csa13g030690, Csa13g030900, Csa13g038060, Csa13g041810, Csa13g047620, Csa13g048220, Csa13g050340, Csa13g050770, Csa13g052380, Csa13g053110, Csa13g055430, Csa13g055440, Csa13g056960, Csa14g001600, Csa14g002020, Csa14g006300, Csa14g007090, Csa14g007260, Csa14g010920, Csa14g011420,
Csa14g012330, Csa14g014630, Csa14g015250, Csa14g015750, Csa14g017040, Csa14g017050, Csa14g020200, Csa14g020210, Csa14g020900, Csa14g020910, Csa14g021200, Csa14g023410, Csa14g025380, Csa14g028060, Csa14g042990, Csa14g051870, Csa14g054260, Csa14g055610, Csa14g057290, Csa14g057350, Csa14g057360, Csa14g060190, Csa14g063980, Csa15g005390, Csa15g005510,
Csa15g009160, Csa15g009270, Csa15g009890, Csa15g014740, Csa15g015380, Csa15g015710, Csa15g017470, Csa15g024480, Csa15g025100, Csa15g027980, Csa15g030870, Csa15g054160, Csa15g075810, Csa16g002850, Csa16g002960, Csa16g003670, Csa16g004010, Csa16g008450, Csa16g011970, Csa16g016220, Csa16g016460, Csa16g022790, Csa16g028060, Csa16g028420, Csa16g032880,
Csa16g032920, Csa16g034460, Csa16g040080, Csa16g040940, Csa16g043480, Csa16g043490, Csa16g043500, Csa16g043730, Csa16g043740, Csa16g045080, Csa16g045090, Csa16g045130, Csa16g048180, Csa16g049430, Csa16g051030, Csa16g052460, Csa16g052740, Csa17g003620, Csa17g005550, Csa17g007110, Csa17g010290, Csa17g015240, Csa17g015250, Csa17g015910, Csa17g016910,
Csa17g017030, Csa17g020530, Csa17g023930, Csa17g024430, Csa17g025310, Csa17g026920, Csa17g027110, Csa17g029830, Csa17g034750, Csa17g034760, Csa17g035750, Csa17g037760, Csa17g055500, Csa17g071150, Csa17g081000, Csa17g083120, Csa17g083430, Csa17g084480, Csa17g085480, Csa17g094240, Csa18g002610, Csa18g003590, Csa18g005250, Csa18g008430, Csa18g010220,
Csa18g011340, Csa18g014680, Csa18g018890, Csa18g021520, Csa18g022880, Csa18g023080, Csa18g024810, Csa18g024820, Csa18g028820, Csa18g028890, Csa18g028960, Csa18g029750, Csa18g030860, Csa18g031280, Csa18g031410, Csa18g031420, Csa18g032820, Csa18g034820, Csa18g037080, Csa18g037090, Csa18g038660, Csa18g038830, Csa18g038860, Csa18g039760, Csa18g039860,
Csa18g042410, Csa19g005410, Csa19g006140, Csa19g006710, Csa19g007520, Csa19g010840, Csa19g011150, Csa19g011650, Csa19g011980, Csa19g013230, Csa19g016750, Csa19g019250, Csa19g020910, Csa19g020930, Csa19g023330, Csa19g025920, Csa19g026310, Csa19g026330, Csa19g026380, Csa19g026940, Csa19g031070, Csa19g031610, Csa19g033570, Csa19g047670, Csa19g048320,
Csa19g050630, Csa19g054400, Csa19g056390, Csa19g057810, Csa20g002870, Csa20g002880, Csa20g006760, Csa20g006920, Csa20g008430, Csa20g009520, Csa20g009700, Csa20g025310, Csa20g026850, Csa20g030350, Csa20g032310, Csa20g040900, Csa20g043780, Csa20g052820, Csa20g057540, Csa20g057550, Csa20g062980, Csa20g067510, Csa20g077900, Csa20g081730, SHW1
